Menaquinone biosynthesis in Protaetiibacter larvae

Class: Quinol/quinone metabolism. Proteins placed by automatic annotation (unreviewed entries).

Sub-pathway: menaquinol from 1,4-dihydroxy-2-naphthoate
Step 1 of 2: 1,4-dihydroxy-2-naphthoate polyprenyltransferase (EC 2.5.1.74). Genes: menA (FLP23_01580, A0A5C1Y536)
  an all-trans-polyprenyl diphosphate + 1,4-dihydroxy-2-naphthoate + H(+) = a 2-demethylmenaquinol + CO2 + diphosphate [RHEA:26478]
Step 2 of 2: demethylmenaquinone methyltransferase (EC 2.1.1.163). Genes: menG (FLP23_01550, A0A5C1Y4W7)
  a 2-demethylmenaquinol + S-adenosyl-L-methionine = a menaquinol + S-adenosyl-L-homocysteine + H(+) [RHEA:42640]

Not placed at a step:
Member: o-succinylbenzoate synthase (EC 4.2.1.113). Genes: menC (FLP23_01605, A0A5C1Y6J3)
  (1R,6R)-6-hydroxy-2-succinyl-cyclohexa-2,4-diene-1-carboxylate = 2-succinylbenzoate + H2O [RHEA:10196]
Member: 2-succinyl-5-enolpyruvyl-6-hydroxy-3-cyclohexene-1-carboxylic-acid synthase (EC 2.2.1.9). Genes: menD (FLP23_01565, A0A5C1Y7F7)
  isochorismate + 2-oxoglutarate + H(+) = 5-enolpyruvoyl-6-hydroxy-2-succinyl-cyclohex-3-ene-1-carboxylate + CO2 [RHEA:25593]
Member: 1,4-dihydroxy-2-naphthoyl-CoA synthase (EC 4.1.3.36). Genes: menB (FLP23_01590, A0A5C1Y7D8)
  2-succinylbenzoyl-CoA + H(+) = 1,4-dihydroxy-2-naphthoyl-CoA + H2O [RHEA:26562]
